Organism: Ficus carica

Inferred computationally, by protein orthology, from the curated rice pathway; names of forms and residue numbers follow that pathway's proteins.

Steps (the source gives no order; links and order are inferred where one step's product is used by another):

1. Formation of sulfite
Inputs: S-sulfanylglutathione + H2O + O2
Outputs: sulfite(2-) + GSH
Takes place in: mitochondrial matrix
Enzyme or catalyst: Homologues of Sulfur dioxygenase, sulfur dioxygenase activity (EC 1.13.11.18)
Where:
  GSH = glutathione
  Homologues of Sulfur dioxygenase = any of FCD_00027958, FCD_00024733
Next: step 2

2. Conversion of sulfite to sulfate
Inputs: H2O + sulfite(2-) + O2
Outputs: H2O2 + SO4(2-)
Takes place in: mitochondrial matrix
Enzyme or catalyst: FCD_00018403, sulfite oxidase activity (EC 1.8.3.1)
Where:
  SO4(2-) = sulfate

3. Conversion of L-Cys to L-Ala
Inputs: a protein L-cysteine + L-Cys
Outputs: L-Ala + a protein-S-sulfanylcysteine
Takes place in: mitochondrial matrix
Enzyme or catalyst: FCD_00006080, cysteine desulfurase activity (EC 2.8.1.7)
Where:
  L-Cys = L-cysteine zwitterion
  L-Ala = L-alanine zwitterion

4. Conversion of L-Cys to sulfide
Inputs: H2O + L-Cys
Outputs: NH3 + S(2-) + PYR
Takes place in: peroxisomal matrix
Enzyme or catalyst: Homologues of L-cysteine desulfhydrase 2, L-cysteine desulfhydrase activity (EC 4.4.1.1)
Where:
  S(2-) = sulfide(2-)
  PYR = pyruvate
  Homologues of L-cysteine desulfhydrase 2 = any of FCD_00027558, FCD_00023299, FCD_00027557

5. Conversion of L-Cys to sulfide
Inputs: H2O + L-Cys
Outputs: NH3 + PYR + S(2-)
Takes place in: cytosol
Enzyme or catalyst: Homologues of L-cysteine desulfhydrase 1, L-cysteine desulfhydrase activity (EC 4.4.1.1)
Where:
  Homologues of L-cysteine desulfhydrase 1 = any of FCD_00027558, FCD_00027557, FCD_00023299

6. Conversion of 3-mercaptopyruvate to pyruvate
Inputs: 3MPYR + HCN
Outputs: HSCN + PYR
Takes place in: mitochondrial matrix
Enzyme or catalyst: FCD_00012449 [cytosol], 3-mercaptopyruvate sulfurtransferase activity (EC 2.8.1.2)
Where:
  3MPYR = 3-mercaptopyruvate
  HCN = hydrogen cyanide
  HSCN = thiocyanate

Participating genes (8): FCD_00006080, FCD_00012449, FCD_00018403, FCD_00023299, FCD_00024733, FCD_00027557, FCD_00027558, FCD_00027958

Pathway: Cysteine degradation
Plant Reactome R-FCR-1119612; GO: L-cysteine catabolic process (GO:0019448)

Parent pathway: Amino acid catabolism